UDP-N-acetyl-alpha-D-glucosamine biosynthesis in Mariprofundus ferrooxydans PV-1

Class: Nucleotide-sugar biosynthesis. Proteins placed by automatic annotation (unreviewed entries).

Sub-pathway: UDP-N-acetyl-alpha-D-glucosamine from N-acetyl-alpha-D-glucosamine 1-phosphate
Step 1 of 1: UDP-N-acetylglucosamine diphosphorylase (EC 2.7.7.23); glucosamine-1-phosphate N-acetyltransferase (EC 2.3.1.157). Genes: glmU (SPV1_13839, Q0EZN4)
  N-acetyl-alpha-D-glucosamine 1-phosphate + UTP + H(+) = UDP-N-acetyl-alpha-D-glucosamine + diphosphate [RHEA:13509]
  alpha-D-glucosamine 1-phosphate + acetyl-CoA = N-acetyl-alpha-D-glucosamine 1-phosphate + CoA + H(+) [RHEA:13725]
